FAD biosynthesis in Aerosticca soli

Class: Cofactor biosynthesis. Proteins placed by automatic annotation (unreviewed entries).

Sub-pathway: FAD from FMN
Step 1 of 1: FAD synthase (EC 2.7.7.2); riboflavin kinase (EC 2.7.1.26). Genes: ALSL_1768 (A0A2Z6E5Z8)
  FMN + ATP + H(+) = FAD + diphosphate [RHEA:17237]
  riboflavin + ATP = FMN + ADP + H(+) [RHEA:14357]
